Isoprenoid biosynthesis in Brucepastera parasyntrophica RmG11

Genome GCF_022376835.1 (Spirochaetota); 7 of 18 orthologous groups present.

- GpsA, Glycerol-3-phosphate dehydrogenase (COG0240; EC 1.1.1.94): K7I13_RS14445 (WP_255946773.1, 351 aa)
  (1) sn-glycerol 3-phosphate + NAD(+) = dihydroxyacetone phosphate + NADH + H(+). (2) sn-glycerol 3-phosphate + NADP(+) = dihydroxyacetone phosphate + NADPH + H(+)
- LldD, Isopentenyl-diphosphate delta-isomerase (COG1304; EC 5.3.3.2): K7I13_RS09260 (WP_255944981.1, 300 aa)
  isopentenyl diphosphate = dimethylallyl diphosphate
- Dxr, 1-deoxy-D-xylulose 5-phosphate reductoisomerase (COG0743; EC 1.1.1.267): K7I13_RS01055 (WP_255947286.1, 375 aa)
  2-C-methyl-D-erythritol 4-phosphate + NADP(+) = 1-deoxy-D-xylulose 5-phosphate + NADPH + H(+)
- IspA, Geranylgeranyl pyrophosphate synthase (COG0142; EC 2.5.1.10): K7I13_RS07605 (WP_255949174.1, 354 aa)
  isopentenyl diphosphate + (2E)-geranyl diphosphate = (2E,6E)-farnesyl diphosphate + diphosphate
- IspE, 4-diphosphocytidyl-2-C-methyl-D-erythritol 2-phosphate synthase (COG1947; EC 2.7.1.148): K7I13_RS04080 (WP_255948191.1, 298 aa)
  4-CDP-2-C-methyl-D-erythritol + ATP = 4-CDP-2-C-methyl-D-erythritol 2-phosphate + ADP + H(+)
- IspG, 4-hydroxy-3-methylbut-2-enyl diphosphate synthase IspG/GcpE (COG0821; EC 1.17.7.1;EC 1.17.7.3): K7I13_RS00240 (WP_255947092.1, 373 aa)
  (2E)-4-hydroxy-3-methylbut-2-enyl diphosphate + 2 oxidized [2Fe-2S]-[ferredoxin] + H2O = 2-C-methyl-D-erythritol 2,4-cyclic diphosphate + 2 reduced [2Fe-2S]-[ferredoxin] + H(+); (2E)-4-hydroxy-3-methylbut-2-enyl diphosphate + oxidized [flavodoxin] + H2O + 2 H(+) = 2-C-methyl-D-erythritol 2,4-cyclic diphosphate + reduced [flavodoxin]
- IspH, 4-Hydroxy-3-methylbut-2-enyl diphosphate reductase IspH (COG0761; EC 1.17.7.4): K7I13_RS03430 (WP_255947963.1, 286 aa)
  (1) isopentenyl diphosphate + 2 oxidized [2Fe-2S]-[ferredoxin] + H2O = (2E)-4-hydroxy-3-methylbut-2-enyl diphosphate + 2 reduced [2Fe-2S]-[ferredoxin] + 2 H(+). (2) dimethylallyl diphosphate + 2 oxidized [2Fe-2S]-[ferredoxin] + H2O = (2E)-4-hydroxy-3-methylbut-2-enyl diphosphate + 2 reduced [2Fe-2S]-[ferredoxin] + 2 H(+)
Not found in this genome: GlpA (COG0578), DAK1 (COG2376), GldA (COG0371), PksG (COG3425), HMG1 (COG1257), ERG12 (COG1577), ERG8 (COG3890), MVD1 (COG3407), Idi (COG1443), IspD (COG1211), IspF (COG0245)
